Pathway: Neuroactive ligand signaling - Anopheles moucheti
KEGG pathway amou04082
Organism: Anopheles moucheti (Eukaryotes > Animals > Insects > Diptera)
Derived from the reference map by orthology, which does not show that the pathway is active here.
Only part of this genome's gene assignments is listed here.
Class: Environmental Information Processing > Signaling molecules and interaction

## Interactions and regulation (reference wiring, genes placed by orthology)
- Galphaq activates Plc21C/norpA.
- Plc21C/norpA is linked to 128297517 [PRKCA] via Diacylglycerol.
- L-Glutamate is linked to Nmdar1/Nmdar2, 128301760 [GRIA3]/128305866 [GRIA3] and Eaat2 (relation type not given).
- Calcium cation/Sodium cation is linked to Nmdar1/Nmdar2 (relation type not given).
- Sodium cation is linked to 128301760 [GRIA3]/128305866 [GRIA3] (relation type not given).
- Galphas activates rut group (rut, Adcy2, Ac3, Adcy8, Ac13E).
- rut group is linked to Pka-C1/128305965 [PKA] via 3',5'-Cyclic AMP.
- Gbeta5 group (Gbeta5, Galphai, Galphao, Ggamma30A, 128305401 [GNB1], 128305692 [GNB1], 128305813 [GNB1]) inhibits rut group.
- L-Adrenaline/L-Noradrenaline is linked to 128306702 [SLC18A1_2] (relation type not given).
- L-Glutamate is linked to VGlut (relation type not given).
- Histamine is linked to 128306702 [SLC18A1_2] (relation type not given).
- 4-Aminobutanoate is linked to Lcch3/128298815 [GABRA] and 128300409 [SLC6A1] (relation type not given).
- Glycine is linked to 128303687 [SLC6A5_9]/128305697 [SLC6A5_9] (relation type not given).
- 4-Aminobutanoate is linked to VGAT (relation type not given).
- Glycine is linked to VGAT (relation type not given).
- Adenosine is linked to AdoR (relation type not given).
- AdoR activates Gbeta5 group.
- 128299460 [ACHE]/128306505 [ACHE] is linked to ChAT via Choline.
- ChAT is linked to VAChT via Acetylcholine.
- ATP is linked to MFS18 (relation type not given).
- Dopamine is linked to Dop1R1, Dop2R and DAT (relation type not given).
- Dop1R1 activates Galphaq.
- Dop2R activates Gbeta5 group.
- Dopamine is linked to 128306702 [SLC18A1_2] (relation type not given).
- Serotonin is linked to 5-HT2A, 128301616 [HTR1] and 128299884 [SLC6A4] (relation type not given).
- 128301616 [HTR1] activates Gbeta5 group.
- 5-HT2A activates Galphaq.
- Serotonin is linked to 128306702 [SLC18A1_2] (relation type not given).

## Genes
- ChAT (128299530): choline O-acetyltransferase isoform X1 [K00623; EC 2.3.1.6]
- 128299460: acetylcholinesterase isoform X1 [K01049; EC 3.1.1.7]
- 128306505: LOW QUALITY PROTEIN: acetylcholinesterase-like [K01049; EC 3.1.1.7]
- 128297517: protein kinase C, brain isozyme-like [K02677; EC 2.7.11.13]
- Dop1R1 (128310049): dopamine receptor D1 [K04144]
- Dop2R (128310469): dopamine receptor D2 [K04145]
- 128301616: 5-hydroxytryptamine receptor-like [K04153]
- 5-HT2A (128309406): D(2) dopamine receptor A [K04157]
- AdoR (128307204): adenosine receptor A2a [K04266]
- 128305965: cAMP-dependent protein kinase catalytic subunit alpha-like [K04345; EC 2.7.11.11]
- Pka-C1 (128310902): cAMP-dependent protein kinase catalytic subunit 1 [K04345; EC 2.7.11.11]
- Galphao (128302329): G protein alpha o subunit isoform X1 [K04534]
- 128305401: guanine nucleotide-binding protein subunit beta-1 [K04536]
- 128305692: guanine nucleotide-binding protein subunit beta-1-like [K04536]
- 128305813: guanine nucleotide-binding protein subunit beta-1 [K04536]
- Gbeta5 (128296804): guanine nucleotide-binding protein subunit beta-5 [K04539]
- Ggamma30A (128303103): guanine nucleotide-binding protein G(I)/G(S)/G(O) subunit gamma-13 [K04547]
- Galphai (128301161): G protein alpha i subunit [K04630]
- Galphas (128298445): guanine nucleotide-binding protein G(s) subunit alpha [K04632]
- Galphaq (128306018): guanine nucleotide-binding protein G(q) subunit alpha isoform X1 [K04634]
- 128300409: solute carrier family 6 (neurotransmitter transporter, GABA) member 1 [K05034]
- DAT (128305380): solute carrier family 6 (neurotransmitter transporter, dopamine) member 3 [K05036]
- 128299884: solute carrier family 6 (neurotransmitter transporter, serotonin) member 4 [K05037]
- 128303687: sodium- and chloride-dependent glycine transporter 2 [K05038]
- 128305697: sodium-dependent nutrient amino acid transporter 1-like [K05038]
- 128298815: gamma-aminobutyric acid receptor alpha-like [K05175]
- Lcch3 (128306435): gamma-aminobutyric acid receptor subunit beta-like [K05181]
- 128301760: glutamate receptor 1-like [K05199]
- 128305866: glutamate receptor 1-like isoform X1 [K05199]
- Nmdar1 (128299228): glutamate receptor ionotropic, NMDA 1 [K05208]
- Nmdar2 (128307336): glutamate receptor ionotropic, NMDA 2B [K05210]
- Eaat2 (128301686): solute carrier family 1 (glial high affinity glutamate transporter), member 2 [K05613]
- Plc21C (128305570): 1-phosphatidylinositol 4,5-bisphosphate phosphodiesterase classes I and II [K05858; EC 3.1.4.11]
- norpA (128309931): 1-phosphatidylinositol 4,5-bisphosphate phosphodiesterase [K05858; EC 3.1.4.11]
- rut (128307435): Ca(2+)/calmodulin-responsive adenylate cyclase [K08041; EC 4.6.1.1]
- Adcy2 (128299462): adenylate cyclase type 2 [K08042; EC 4.6.1.1]
- Ac3 (128302096): adenylate cyclase type 3 [K08043; EC 4.6.1.1]
- Adcy8 (128301920): adenylyl cyclase 78C [K08048; EC 4.6.1.1]
- Ac13E (128306395): adenylate cyclase type 9 [K08049; EC 4.6.1.1]
- 128306702: synaptic vesicular amine transporter-like [K08155]
- VGlut (128301772): MFS transporter, ACS family, solute carrier family 17 (sodium-dependent inorganic phosphate cotransporter), member 6/7/8 [K12302]
- MFS18 (128300586): MFS transporter, ACS family, solute carrier family 17 (sodium-dependent inorganic phosphate cotransporter), member 9 [K12303]
- ChT (128310617): solute carrier family 5 (high affinity choline transporter), member 7 [K14387]
- VAChT (128299531): MFS transporter, DHA1 family, solute carrier family 18 (vesicular acetylcholine transporter), member A3 [K14636]
- VGAT (128297073): solute carrier family 32 (vesicular inhibitory amino acid transporter) [K15015]
